EMBL GEMs Hymenobacter terrenus MIMtkLc17: Alanine and Aspartate Metabolism
Organism: Hymenobacter terrenus MIMtkLc17
7 reactions and 11 genes.
The model file names no subsystems; reactions are grouped by the subsystem or pathway that their identifiers have in BiGG, VMH, KEGG or MetaCyc, so a group may be only a fragment of its pathway.

- L-Alanine <=> D-Alanine in the cytosol. Alanine racemase (EC 5.1.1.1), encoded by WP_082115935.1.
- 2-Oxoglutarate + L-Alanine <=> L-Glutamate + Pyruvate in the cytosol. L-alanine transaminase (EC 2.6.1.2), encoded by WP_046243879.1 or WP_046244128.1 or WP_046244716.1.
- 2-Oxoglutarate + L-Aspartate <=> L-Glutamate + Oxaloacetate in the cytosol. Aspartate transaminase (EC 2.6.1.1), encoded by WP_046242569.1 or WP_046242932.1 or WP_046243879.1 or WP_046244128.1 or WP_046244916.1.
- L-Asparagine + H2O => L-Aspartate + Ammonium in the periplasm. L-asparaginase (EC 3.5.1.38), encoded by WP_046245739.1.
- L-Asparagine + H2O => L-Aspartate + Ammonium in the cytosol. L-asparaginase (EC 3.5.1.38), encoded by WP_046245739.1 or WP_046247002.1.
- L-Aspartate + ATP + L-Glutamine + H2O => AMP + L-Asparagine + L-Glutamate + H+ + Diphosphate in the cytosol. Asparagine synthase (glutamine-hydrolysing) (EC 6.3.5.4), encoded by WP_046246685.1.
- L-Aspartate => Fumarate + Ammonium in the cytosol. L-aspartase (EC 4.3.1.1), encoded by WP_046242668.1.